Urea degradation in Hartmannibacter diazotrophicus

Class: Nitrogen metabolism. Proteins placed by automatic annotation (unreviewed entries).

Sub-pathway: CO(2) and NH(3) from urea (urease route)
Step 1 of 1: urease (EC 3.5.1.5). Genes: ureC1 (HDIA_4382, A0A2C9DCF6), ureA (HDIA_4378, A0A2C9DCL5), ureB1 (HDIA_4379, A0A2C9DCM1)
  urea + 2 H2O + H(+) = hydrogencarbonate + 2 NH4(+) [RHEA:20557]
